Organism: Lonicera japonica
Source: MapMan bin assignment (PLAZA 5.0)

Genes assigned to this bin (44):
Lj3A954G64, Lj7C13T0, Lj5P201T16, Lj6C635T4, Lj2C1061T2, Lj6A818G49, Lj1C44G0, Lj5C106T14, Lj9A441T93, Lj2A8T44, Lju41C7T11, Lj8P113T24, Lj3A1061G47, Lj7A602G39, Lj3C693G7, Lj1P724T11, Lj2A1150T38, Lj7P563T11, Lj1P845T24, Lj2C1179T8, Lju124C25T1, Lj4E783T0, Lj8C25G22, Lj9A728T24, Lj1A138T73,
Lju41C7T2, Lj9P622T7, Lj6P782T98, Lj5A36G79, Lj1A155T26, Lj8P156T32, Lj1C1207T4, Lj4C833T6, Lj1C994G8, Lj2A345T29, Lj2A76T78, Lj2P365T84, Lj3A1063T62, Lj4P132T23, Lj5A132T87, Lj2C713G1, Lj3P1064T32, Lju41C44G7, Lj9A560G41

MapMan bin: Protein homeostasis > ubiquitin-proteasome system > ubiquitin-fold protein conjugation > ubiquitin conjugation (ubiquitylation) > ubiquitin-ligase E3 activities > RING-domain E3 ligase activities > RING-HC-class E3 ligase
Identifier: 19.2.2.1.4.3.2
Parent bin: Protein homeostasis > ubiquitin-proteasome system > ubiquitin-fold protein conjugation > ubiquitin conjugation (ubiquitylation) > ubiquitin-ligase E3 activities > RING-domain E3 ligase activities
